Phosphatidylethanolamine biosynthesis in Penicillium subrubescens

Class: Phospholipid metabolism. Proteins placed by automatic annotation (unreviewed entries).

Sub-pathway: phosphatidylethanolamine from CDP-diacylglycerol
Step 1 of 2: CDP-diacylglycerol--serine O-phosphatidyltransferase (EC 2.7.8.8). Genes: PENSUB_12623 (A0A1Q5SX92)
  a CDP-1,2-diacyl-sn-glycerol + L-serine = a 1,2-diacyl-sn-glycero-3-phospho-L-serine + CMP + H(+) [RHEA:16913]
Step 2 of 2: phosphatidylserine decarboxylase (EC 4.1.1.65). Genes: PSD1 (PENSUB_4147, A0A1Q5UD81), PSD2 (PENSUB_898, A0A1Q5ULM1)
  a 1,2-diacyl-sn-glycero-3-phospho-L-serine + H(+) = a 1,2-diacyl-sn-glycero-3-phosphoethanolamine + CO2 [RHEA:20828]

Not placed at a step:
Other members. Genes: PENSUB_7086 (A0A1Q5TQ36)
